# Arginine biosynthesis - Pseudomyrmex gracilis (graceful twig ant)
KEGG pathway pgc00220
Organism: Pseudomyrmex gracilis (graceful twig ant) (Eukaryotes > Animals > Insects > Hymenoptera)
Genes are placed on KEGG's reference pathway by orthology. The organism may not use every step.
Class: Metabolism > Amino acid metabolism

Reactions
- L-Citrulline + L-Aspartate => N-(L-Arginino)succinate. ATP + L-Citrulline + L-Aspartate <=> AMP + Diphosphate + N-(L-Arginino)succinate (R01954, EC 6.3.4.5). Catalysed by argininosuccinate synthase: Ass (109854459).
- Ammonia => L-Glutamine. ATP + L-Glutamate + Ammonia <=> ADP + Orthophosphate + L-Glutamine (R00253, EC 6.3.1.2). Catalysed by glutamine synthetase: Gs2 (109855361).
- L-Glutamine => Carbamoyl phosphate. 2 ATP + L-Glutamine + HCO3- + H2O <=> 2 ADP + Orthophosphate + L-Glutamate + Carbamoyl phosphate (R00575, EC 6.3.5.5). Catalysed by carbamoyl-phosphate synthase / aspartate carbamoyltransferase / dihydroorotase: rudimentary (109855546).
- N-Acetylornithine => L-Ornithine. N-Acetylornithine + H2O <=> Acetate + L-Ornithine (R00669, EC 3.5.1.14). Catalysed by aminoacylase: 109860040.
- L-Arginine => L-Ornithine + Urea. L-Arginine + H2O <=> L-Ornithine + Urea (R00551, EC 3.5.3.1). Catalysed by arginase: arg (109853900).
- L-Glutamate <=> Ammonia. L-Glutamate + NAD+ + H2O <=> 2-Oxoglutarate + Ammonia + NADH + H+ (R00243, EC 1.4.1.3). Catalysed by glutamate dehydrogenase (NAD(P)+): Gdh (109860775).
- L-Glutamate <=> Ammonia. L-Glutamate + NADP+ + H2O <=> 2-Oxoglutarate + Ammonia + NADPH + H+ (R00248, EC 1.4.1.3). Catalysed by glutamate dehydrogenase (NAD(P)+): Gdh.
- L-Arginine <=> L-Citrulline. 2 L-Arginine + 4 Oxygen + 3 NADPH + 3 H+ <=> 2 Nitric oxide + 2 L-Citrulline + 3 NADP+ + 4 H2O (R00557, EC 1.14.13.39). Catalysed by nitric-oxide synthase, brain: Nos (109856190).
- L-Glutamine => Ammonia. L-Glutamine + H2O <=> L-Glutamate + Ammonia (R00256, EC 3.5.1.2, 6.3.5.5). Catalysed by glutaminase: GLS (109851920); carbamoyl-phosphate synthase / aspartate carbamoyltransferase / dihydroorotase: rudimentary.
- 2-Oxoglutarate => L-Glutamate. L-Alanine + 2-Oxoglutarate <=> Pyruvate + L-Glutamate (R00258, EC 2.6.1.2). Catalysed by alanine transaminase: 109859028.
- 2-Oxoglutarate => L-Glutamate. L-Aspartate + 2-Oxoglutarate <=> Oxaloacetate + L-Glutamate (R00355, EC 2.6.1.1). Catalysed by aspartate aminotransferase, cytoplasmic: Got1 (109855172); aspartate aminotransferase, mitochondrial: Got2 (109855208).
